Quorum sensing - Sphingobacterium psychroaquaticum
KEGG pathway spsc02024
Organism: Sphingobacterium psychroaquaticum (Prokaryotes > Bacteria > Bacteroidota > Sphingobacterium)
Projected from a reference pathway through KEGG orthologs, so not all of it need apply to this organism.
Class: Cellular Processes > Cellular community - prokaryotes

Quorum sensing (QS) is a regulatory system that allows bacteria to share information about cell density and adjust gene expression accordingly. All QS bacteria produce and release chemical signal molecules called autoinducers (AIs) that increase in concentration as a function of cell density. The most commonly studied AIs belong to one of the following three categories: acylated homoserine lactones, also referred to as AI-1, used by Gram-negative bacteria; peptide signals, used by Gram-positive bacteria; and AI-2, used by both Gram-negative and Gram-positive bacteria. QS can be divided into at least 4 steps: production of AIs by the bacterial cell; release of AIs, either actively or passively, into the surrounding environment; recognition of AIs by specific receptors; and leading to changes in gene regulation once they exceed a threshold concentration. The processes controlled by QS include virulence, competence, conjugation, antibiotic production, motility, sporulation, and biofilm formation.

## Genes
* E2P86_16055: anthranilate synthase component I family protein [K01657; EC 4.1.3.27]
* E2P86_16065: aminodeoxychorismate/anthranilate synthase component II [K01658; EC 4.1.3.27]
* E2P86_09760: N-acyl homoserine lactonase family protein [K13075; EC 3.1.1.81]
* E2P86_16760: DUF11 domain-containing protein [K20276]
* E2P86_05855: DUF11 domain-containing protein [K20276]
* E2P86_13975: long-chain fatty acid--CoA ligase [K01897; EC 6.2.1.3]
* E2P86_09375: Crp/Fnr family transcriptional regulator [K10914]
* ribD (E2P86_10840): bifunctional diaminohydroxyphosphoribosylaminopyrimidine deaminase/5-amino-6-(5-phosphoribosylamino)uracil reductase RibD [K11752; EC 3.5.4.26, 1.1.1.193]
* E2P86_04435: TolC family protein [K18139]
* E2P86_07090: efflux transporter outer membrane subunit [K18139]
* E2P86_11425: efflux transporter outer membrane subunit [K18139]
* E2P86_07840: peptidase domain-containing ABC transporter [K20344]
* E2P86_07835: HlyD family efflux transporter periplasmic adaptor subunit [K20345]
* yidC (E2P86_03670): membrane protein insertase YidC [K03217]
* E2P86_06980: protein translocase subunit SecDF [K12257]
* secE (E2P86_02730): preprotein translocase subunit SecE [K03073]
* secG (E2P86_16450): preprotein translocase subunit SecG [K03075]
* secY (E2P86_02165): preprotein translocase subunit SecY [K03076]
* yajC (E2P86_05740): preprotein translocase subunit YajC [K03210]
* secA (E2P86_17285): preprotein translocase subunit SecA [K03070; EC 7.4.2.8]
* ftsY (E2P86_00980): signal recognition particle-docking protein FtsY [K03110]
* E2P86_14900: signal recognition particle protein [K03106; EC 3.6.5.4]
* E2P86_17545: phospholipase C, phosphocholine-specific [K01114; EC 3.1.4.3]
